RNA biosynthesis > RNA polymerase II-dependent transcription > RNA polymerase-II phosphorylation/dephosphorylation > CTDK-I protein kinase complex
Lotus japonicus, MapMan bin assignment (MapMan store resource 543)

Identifier: 15.3.2.1
Parent bin: RNA biosynthesis > RNA polymerase II-dependent transcription > RNA polymerase-II phosphorylation/dephosphorylation
Child terms with annotated genes: RNA biosynthesis > RNA polymerase II-dependent transcription > RNA polymerase-II phosphorylation/dephosphorylation > CTDK-I protein kinase complex > catalytic component CDKC-1/CTK1 (2); RNA biosynthesis > RNA polymerase II-dependent transcription > RNA polymerase-II phosphorylation/dephosphorylation > CTDK-I protein kinase complex > regulatory component CYCT (3)

RNA biosynthesis > RNA polymerase II-dependent transcription > RNA polymerase-II phosphorylation/dephosphorylation > CTDK-I protein kinase complex > catalytic component CDKC-1/CTK1 (2):
lotjagi1g1v0054500, lotjagi6g1v0188800

RNA biosynthesis > RNA polymerase II-dependent transcription > RNA polymerase-II phosphorylation/dephosphorylation > CTDK-I protein kinase complex > regulatory component CYCT (3):
lotjagi3g1v0036100, lotjagi3g1v0036200, lotjagi4g1v0086100
